EMBL GEMs Actinophytocola xanthii 11 183: Glycine, serine and threonine metabolism
Organism: Actinophytocola xanthii 11 183
4 reactions and 4 genes.
The model file names no subsystems; reactions are grouped by the subsystem or pathway that their identifiers have in BiGG, VMH, KEGG or MetaCyc, so a group may be only a fragment of its pathway.

- Betaine aldehyde + H2O + NAD+ => Glycine betaine + 2 H+ + NADH in the cytosol. Betaine-aldehyde dehydrogenase (EC 1.2.1.8), encoded by WP_075126346.1 or WP_083661820.1.
- Glycine + H+ + Lipoylprotein => CO2 + S Aminomethyldihydrolipoylprotein in the cytosol. Glycine-cleavage complex (EC 1.4.4.2), encoded by WP_075127945.1.
- NAD+ + Dihydrolipoyl carrier protein LarG => H+ + NADH + Lipoyl carrier protein LarG in the cytosol. Dihydrolipoamide dehydrogenase, no gene assigned.
- L-Serine => H+ + Pyruvate + Ammonia in the cytosol. SER AL (EC 4.3.1.19), encoded by WP_075124296.1.

Genes: WP_075126346.1, WP_083661820.1, WP_075127945.1, WP_075124296.1